Organism: Virgisporangium ochraceum. Proteins placed by automatic annotation (unreviewed entries).

Sub-pathway: D-xylulose 5-phosphate from L-arabinose (bacterial route)
Step 1 of 3: L-arabinose isomerase (EC 5.3.1.4). Genes: araA (Voc01_032410, A0A8J3ZR07)
  beta-L-arabinopyranose = L-ribulose [RHEA:14821]
Step 2 of 3: ribulokinase (EC 2.7.1.16). Genes: araB (Voc01_032430, A0A8J3ZRC8)
  L-ribulose + ATP = L-ribulose 5-phosphate + ADP + H(+) [RHEA:22072]
  D-ribulose + ATP = D-ribulose 5-phosphate + ADP + H(+) [RHEA:17601]

Pathway: L-arabinose degradation via L-ribulose (carbohydrate degradation) in Virgisporangium ochraceum.
